Carbohydrate-active enzymes of one genome, by CAZy family (locus or protein name [GenBank protein]).
Glycoside Hydrolases (GH) in 56 proteins; GlycosylTransferases (GT) in 30 proteins; Carbohydrate Esterases (CE) in 1 proteins; Carbohydrate-Binding Modules (CBM) in 9 proteins

GH1 (2): DRBB26_0504 [AUD88668.1]; DRBB26_1768 [AUD89884.1]
GH2 (4): DRBB26_1806 [AUD89922.1]; DRBB26_1580 [AUD89700.1]; DRBB26_0010 [AUD88188.1]; DRBB26_1654 [AUD89773.1]
GH3 (5): DRBB26_1552 [AUD89672.1]; DRBB26_2027 [AUD90133.1]; DRBB26_2032 [AUD90138.1]; DRBB26_1572 [AUD89692.1]; DRBB26_0761 [AUD88900.1]
GH5 (2): DRBB26_1559 [AUD89679.1]; DRBB26_1258 [AUD89386.1]
GH13 (9): DRBB26_0908 [AUD89044.1]; DRBB26_0335 (fragment) [AUD88503.1]; DRBB26_0110 [AUD88283.1]; DRBB26_0553 [AUD88717.1]; DRBB26_0292 [AUD88460.1]; DRBB26_1985 [AUD90093.1]; DRBB26_0102 [AUD88275.1]; DRBB26_0116 [AUD88289.1]; DRBB26_1983 [AUD90091.1]
GH13+CBM25+CBM41+CBM41+CBM48+GH13 (1): DRBB26_0122 [AUD88295.1]
GH18+CBM5 (1): DRBB26_0661 [AUD88803.1]
GH20 (1): DRBB26_1666 [AUD89785.1]
GH25 (1): DRBB26_1933 [AUD90045.1]
GH31 (1): DRBB26_1257 [AUD89385.1]
GH32 (2): DRBB26_0779 [AUD88917.1]; DRBB26_1443 [AUD89568.1]
GH33 (1): DRBB26_0160 [AUD88333.1]
GH36 (3): DRBB26_1984 [AUD90092.1]; DRBB26_0282 [AUD88450.1]; DRBB26_1997 [AUD90105.1]
GH38 (3): DRBB26_1262 [AUD89390.1]; DRBB26_1264 [AUD89392.1]; DRBB26_1263 [AUD89391.1]
GH42 (2): DRBB26_0402 [AUD88569.1]; DRBB26_0524 [AUD88688.1]
GH43 (2): DRBB26_1946 (fragment) [AUD90057.1]; DRBB26_1582 [AUD89702.1]
GH65 (1): DRBB26_1809 [AUD89925.1]
GH77 (2): DRBB26_1763 [AUD89879.1]; DRBB26_0115 [AUD88288.1]
GH85+CBM32 (1): DRBB26_1256 [AUD89384.1]
GH95 (1): DRBB26_1408 [AUD89535.1]
GH112 (1): DRBB26_1696 [AUD89814.1]
GH125 (1): DRBB26_1253 [AUD89381.1]
GH129 (1): DRBB26_0985 [AUD89120.1]
GH172 (2): DRBB26_0778 [AUD88916.1]; DRBB26_1989 [AUD90097.1]
GH176 (1): DRBB26_1893 [AUD90006.1]
GH184 (1): DRBB26_0922 [AUD89058.1]
GHnc (1): DRBB26_0464 [AUD88629.1]
GT2 (12): DRBB26_0427 [AUD88594.1]; DRBB26_2020 [AUD90127.1]; DRBB26_1917 [AUD90029.1]; DRBB26_0080 (fragment) [AUD88255.1]; DRBB26_0660 [AUD88802.1]; DRBB26_1648 [AUD89767.1]; DRBB26_0420 [AUD88587.1]; DRBB26_1446 [AUD89571.1]; DRBB26_0081 (fragment) [AUD88256.1]; DRBB26_1646 [AUD89765.1]; DRBB26_0230 [AUD88399.1]; DRBB26_1927 [AUD90039.1]
GT4 (7): DRBB26_0597 [AUD88761.1]; DRBB26_0423 [AUD88590.1]; DRBB26_0038 [AUD88214.1]; DRBB26_0429 [AUD88596.1]; DRBB26_0424 [AUD88591.1]; DRBB26_0987 [AUD89122.1]; DRBB26_0425 [AUD88592.1]
GT14 (1): DRBB26_0417 [AUD88584.1]
GT28 (1): DRBB26_1376 [AUD89503.1]
GT35 (1): DRBB26_0056 [AUD88232.1]
GT51 (2): DRBB26_0475 [AUD88640.1]; DRBB26_0166 [AUD88338.1]
GT111 (1): DRBB26_0422 [AUD88589.1]
GT119 (2): DRBB26_1377 [AUD89504.1]; DRBB26_0066 [AUD88242.1]
GT122 (1): DRBB26_0430 [AUD88597.1]
GTnc (2): DRBB26_0805 [AUD88943.1]; DRBB26_0421 [AUD88588.1]
CE9 (1): DRBB26_1365 [AUD89492.1]
CBM48+GH13 (3): DRBB26_0812 [AUD88950.1]; DRBB26_1759 [AUD89876.1]; DRBB26_0829 [AUD88967.1]
CBM50 (1): DRBB26_1390 [AUD89517.1]

Together, these records describe Bifidobacterium breve DRBB26.